L-tryptophan biosynthesis in Ruminiclostridium cellobioparum subsp. termitidis CT1112

Class: Amino-acid biosynthesis. Proteins placed by automatic annotation (unreviewed entries).

Sub-pathway: L-tryptophan from chorismate
Step 1 of 5: anthranilate synthase (EC 4.1.3.27). Genes: trpE (CTER_2376, S0FID8)
  chorismate + L-glutamine = anthranilate + pyruvate + L-glutamate + H(+) [RHEA:21732]
Step 2 of 5: anthranilate phosphoribosyltransferase (EC 2.4.2.18). Genes: trpD (CTER_2374, S0FID4)
  N-(5-phospho-beta-D-ribosyl)anthranilate + diphosphate = 5-phospho-alpha-D-ribose 1-diphosphate + anthranilate [RHEA:11768]
Step 3 of 5: phosphoribosylanthranilate isomerase (EC 5.3.1.24). Genes: trpF (CTER_2372, S0FRC0)
  N-(5-phospho-beta-D-ribosyl)anthranilate = 1-(2-carboxyphenylamino)-1-deoxy-D-ribulose 5-phosphate [RHEA:21540]
Step 4 of 5: indole-3-glycerol-phosphate synthase (EC 4.1.1.48). Genes: trpC (CTER_2373, S0FT94)
  1-(2-carboxyphenylamino)-1-deoxy-D-ribulose 5-phosphate + H(+) = (1S,2R)-1-C-(indol-3-yl)glycerol 3-phosphate + CO2 + H2O [RHEA:23476]
Step 5 of 5: tryptophan synthase (EC 4.2.1.20). Genes: trpB (CTER_2447, S0FMW1), trpA (CTER_2370, S0FRB4), trpB (CTER_2371, S0FT99), CTER_1649 (S0FV76)
  (1S,2R)-1-C-(indol-3-yl)glycerol 3-phosphate + L-serine = D-glyceraldehyde 3-phosphate + L-tryptophan + H2O [RHEA:10532]
